Tetrahydrofolate interconversion in Ornithinibacillus caprae

Class: One-carbon metabolism. Proteins placed by automatic annotation (unreviewed entries).

Member: glycine hydroxymethyltransferase (EC 2.1.2.1). Genes: glyA (GMD78_14855, A0A6N8FLP3)
  (6R)-5,10-methylene-5,6,7,8-tetrahydrofolate + glycine + H2O = (6S)-5,6,7,8-tetrahydrofolate + L-serine [RHEA:15481]
Member: formate--tetrahydrofolate ligase (EC 6.3.4.3). Genes: fhs (GMD78_02705, A0A6N8FCB9)
  (6S)-5,6,7,8-tetrahydrofolate + formate + ATP = (6R)-10-formyltetrahydrofolate + ADP + phosphate [RHEA:20221]
Member: methylenetetrahydrofolate dehydrogenase (NADP(+)) (EC 1.5.1.5); methenyltetrahydrofolate cyclohydrolase (EC 3.5.4.9). Genes: folD (GMD78_01990, A0A6N8FC90)
  (6R)-5,10-methylene-5,6,7,8-tetrahydrofolate + NADP(+) = (6R)-5,10-methenyltetrahydrofolate + NADPH [RHEA:22812]
  (6R)-5,10-methenyltetrahydrofolate + H2O = (6R)-10-formyltetrahydrofolate + H(+) [RHEA:23700]
